A KEGG organism pathway
Organism: Mycobacterium spongiae (Prokaryotes > Bacteria > Actinomycetota > Mycobacterium)
Projected from a reference pathway through KEGG orthologs, so not all of it need apply to this organism.

Genes:
  F6B93_16345: 16S ribosomal RNA [K01977]
  F6B93_16340: 23S ribosomal RNA [K01980]
  rrf (F6B93_16335): 5S ribosomal RNA [K01985]
  rpsA (F6B93_10165): 30S ribosomal protein S1 [K02945]
  rpsB (F6B93_07365): 30S ribosomal protein S2 [K02967]
  rpsC (F6B93_04375): 30S ribosomal protein S3 [K02982]
  rpsD (F6B93_04615): 30S ribosomal protein S4 [K02986]
  rpsE (F6B93_04450): 30S ribosomal protein S5 [K02988]
  rpsF (F6B93_00295): 30S ribosomal protein S6 [K02990]
  rpsG (F6B93_04225): 30S ribosomal protein S7 [K02992]
  rpsH (F6B93_04435): 30S ribosomal protein S8 [K02994]
  rpsI (F6B93_04705): 30S ribosomal protein S9 [K02996]
  rpsJ (F6B93_04340): 30S ribosomal protein S10 [K02946]
  rpsK (F6B93_04610): 30S ribosomal protein S11 [K02948]
  F6B93_04220: 30S ribosomal protein S12 [K02950]
  rpsM (F6B93_04605): 30S ribosomal protein S13 [K02952]
  rpsN (F6B93_00595): 30S ribosomal protein S14 [K02954]
  F6B93_04430: type Z 30S ribosomal protein S14 [K02954]
  rpsO (F6B93_07790): 30S ribosomal protein S15 [K02956]
  rpsP (F6B93_07280): 30S ribosomal protein S16 [K02959]
  rpsQ (F6B93_04390): 30S ribosomal protein S17 [K02961]
  rpsR (F6B93_00305): 30S ribosomal protein S18 [K02963]
  rpsR (F6B93_00590): 30S ribosomal protein S18 [K02963]
  rpsS (F6B93_04365): 30S ribosomal protein S19 [K02965]
  rpsT (F6B93_15170): 30S ribosomal protein S20 [K02968]
  rplA (F6B93_04030): 50S ribosomal protein L1 [K02863]
  rplB (F6B93_04360): 50S ribosomal protein L2 [K02886]
  F6B93_04345: 50S ribosomal protein L3 [K02906]
  rplD (F6B93_04350): 50S ribosomal protein L4 [K02926]
  rplE (F6B93_04425): 50S ribosomal protein L5 [K02931]
  rplF (F6B93_04440): 50S ribosomal protein L6 [K02933]
  rplI (F6B93_00310): 50S ribosomal protein L9 [K02939]
  rplJ (F6B93_04080): 50S ribosomal protein L10 [K02864]
  rplK (F6B93_04025): 50S ribosomal protein L11 [K02867]
  rplL (F6B93_04085): 50S ribosomal protein L7/L12 [K02935]
  rplM (F6B93_04700): 50S ribosomal protein L13 [K02871]
  rplN (F6B93_04415): 50S ribosomal protein L14 [K02874]
  rplO (F6B93_04460): 50S ribosomal protein L15 [K02876]
  rplP (F6B93_04380): 50S ribosomal protein L16 [K02878]
  rplQ (F6B93_04625): 50S ribosomal protein L17 [K02879]
  rplR (F6B93_04445): 50S ribosomal protein L18 [K02881]
  rplS (F6B93_07305): 50S ribosomal protein L19 [K02884]
  rplT (F6B93_10240): 50S ribosomal protein L20 [K02887]
  rplU (F6B93_15365): 50S ribosomal protein L21 [K02888]
  rplV (F6B93_04370): 50S ribosomal protein L22 [K02890]
  rplW (F6B93_04355): 50S ribosomal protein L23 [K02892]
  rplX (F6B93_04420): 50S ribosomal protein L24 [K02895]
  F6B93_17800: 50S ribosomal protein L25/general stress protein Ctc [K02897]
  rpmA (F6B93_15360): 50S ribosomal protein L27 [K02899]
  rpmB (F6B93_00605): 50S ribosomal protein L28 [K02902]
  rpmB (F6B93_07030): 50S ribosomal protein L28 [K02902]
  F6B93_04385: 50S ribosomal protein L29 [K02904]
  rpmD (F6B93_04455): 50S ribosomal protein L30 [K02907]
  F6B93_00615: type B 50S ribosomal protein L31 [K02909]
  rpmE (F6B93_16430): 50S ribosomal protein L31 [K02909]
  rpmF (F6B93_18250): 50S ribosomal protein L32 [K02911]
  rpmG (F6B93_00600): 50S ribosomal protein L33 [K02913]
  rpmG (F6B93_03990): 50S ribosomal protein L33 [K02913]
  rpmH (F6B93_22550): 50S ribosomal protein L34 [K02914]
  rpmI (F6B93_10235): 50S ribosomal protein L35 [K02916]
  rpmJ (F6B93_04600): 50S ribosomal protein L36 [K02919]
  rpmJ (F6B93_12310): 50S ribosomal protein L36 [K02919]

This pathway is Ribosome - Mycobacterium spongiae.
KEGG pathway mspg03010
Class: Genetic Information Processing > Translation
